One subsystem of Roseitalea-porphyridii (paromita98/RECONSTRUCTION-OF-GENOME-SCALE-METABOLIC-MODEL), a genome-scale metabolic model of Roseitalea porphyridii: 11 reactions and 4 genes.

1. 5,6-Dihydrouracil:NADP+ oxidoreductase, EC 1.3.1.2
   NADP + Hydrouracil ⇌ H+ + NADPH + Uracil  (cytosol)
   Genes: NZ_CP036532_1_2373776_2372526

2. 5,6-Dihydrothymine:NADP+ oxidoreductase, EC 1.3.1.2
   NADP + Dihydrothymine ⇌ H+ + NADPH + Thymine  (cytosol)
   Genes: NZ_CP036532_1_2373776_2372526

3. 5,6-Dihydrouracil amidohydrolase, EC 3.5.2.2
   H2O + Hydrouracil → H+ + 3-Ureidopropanoate  (cytosol)
   Genes: NZ_CP036532_1_2382316_2381024

4. N-Carbamoyl-beta-alanine amidohydrolase, EC 3.5.1.6
   H2O + 2 H+ + 3-Ureidopropanoate → CO2 + NH3 + beta-Alanine  (cytosol)
   Genes: NZ_CP036532_1_2384176_2382986 or NZ_CP036532_1_755275_756513

5. 5,6-Dihydrothymine amidohydrolase, EC 3.5.2.2
   H2O + Dihydrothymine ⇌ H+ + 3-Ureidoisobutyrate  (cytosol)
   Genes: NZ_CP036532_1_2382316_2381024

6. 3-Ureidoisobutyrate amidohydrolase, EC 3.5.1.6
   H2O + 2 H+ + 3-Ureidoisobutyrate → CO2 + NH3 + 3-Aminoisobutanoate  (cytosol)
   Genes: NZ_CP036532_1_2384176_2382986 or NZ_CP036532_1_755275_756513

7. 3-Ureidoisobutyrate amidohydrolase, EC 3.5.1.6
   H2O + 2 H+ + 3-Ureidoisobutyrate → CO2 + NH3 + D-3-Amino-isobutanoate  (cytosol)
   Genes: NZ_CP036532_1_2384176_2382986 or NZ_CP036532_1_755275_756513

8. 3-Ureidoisobutyrate amidohydrolase, EC 3.5.1.6
   H2O + 2 H+ + 3-Ureidoisobutyrate → CO2 + NH3 + L-3-Amino-isobutyrate  (cytosol)
   Genes: NZ_CP036532_1_2384176_2382986 or NZ_CP036532_1_755275_756513

9. 5,6-dihydro-5-fluorouracil:NADP+ 5-oxidoreductase, EC 1.3.1.2
   H+ + NADPH + 5-FU ⇌ NADP + 5-Fluorodihydrouracil  (cytosol)
   Genes: NZ_CP036532_1_2373776_2372526

10. 5,6-dihydro-5-fluorouracil amidohydrolase, EC 3.5.2.2
   H2O + 5-Fluorodihydrouracil ⇌ H+ + 2-Fluoro-3-ureidopropionic acid  (cytosol)
   Genes: NZ_CP036532_1_2382316_2381024

11. alpha-fluoro-beta-ureidopropionic acid amidohydrolase, EC 3.5.1.6
   H2O + 2 H+ + 2-Fluoro-3-ureidopropionic acid → CO2 + NH3 + alpha-Fluoro-beta-alanine  (cytosol)
   Genes: NZ_CP036532_1_2384176_2382986 or NZ_CP036532_1_755275_756513

Genes: NZ_CP036532_1_2384176_2382986, NZ_CP036532_1_755275_756513, NZ_CP036532_1_2373776_2372526, NZ_CP036532_1_2382316_2381024

Subsystem: thymine degradation